A KEGG organism pathway
Organism: Ensifer adhaerens OV14 (Prokaryotes > Bacteria > Alphaproteobacteria > Ensifer)
Projected from a reference pathway through KEGG orthologs, so not all of it need apply to this organism.

[Reaction sequence 1]
1. L-Tyrosine <=> 3-(4-Hydroxyphenyl)pyruvate. L-Tyrosine + 2-Oxoglutarate <=> 3-(4-Hydroxyphenyl)pyruvate + L-Glutamate (R00734, EC 2.6.1.1, 2.6.1.57, 2.6.1.9). Catalysed by aspartate aminotransferase: aatA1 (OV14_b0968), aatA3 (OV14_3773), attA1 (OV14_0816); histidinol-phosphate aminotransferase: hisC2 (OV14_0794), hisC1 (OV14_a1769), hisC1 (OV14_0124), OV14_2075; aromatic-amino-acid transaminase: OV14_1191.
2. 3-(4-Hydroxyphenyl)pyruvate => Homogentisate. 3-(4-Hydroxyphenyl)pyruvate + Oxygen <=> Homogentisate + CO2 (R02521, EC 1.13.11.27). Catalysed by 4-hydroxyphenylpyruvate dioxygenase: OV14_0471.
3. Homogentisate => 4-Maleylacetoacetate. Homogentisate + Oxygen <=> 4-Maleylacetoacetate (R02519, EC 1.13.11.5). Catalysed by homogentisate 1,2-dioxygenase: hmgA (OV14_0468).
4. 4-Maleylacetoacetate <=> 4-Fumarylacetoacetate (R03181, EC 5.2.1.2). Catalysed by maleylacetoacetate isomerase: OV14_0465.
5. 4-Fumarylacetoacetate => Acetoacetate + Fumarate. Acetoacetate + Fumarate <=> 4-Fumarylacetoacetate + H2O (R01364, EC 3.7.1.2). Catalysed by fumarylacetoacetate (FAA) hydrolase: OV14_0466.

[Further reactions]
3,4-Dihydroxy-L-phenylalanine => Dopamine. 3,4-Dihydroxy-L-phenylalanine <=> Dopamine + CO2 (R02080, EC 4.1.1.28). Catalysed by aromatic-L-amino-acid/L-tryptophan decarboxylase: OV14_a0068.
3,4-Dihydroxyphenylacetaldehyde => 3,4-Dihydroxyphenylacetate. 3,4-Dihydroxyphenylacetaldehyde + NAD+ + H2O <=> 3,4-Dihydroxyphenylacetate + NADH + H+ (R03300, EC 1.2.1.39). Catalysed by phenylacetaldehyde dehydrogenase: OV14_b0283, dhaS (OV14_a1768).
L-Tyrosine => Tyramine. L-Tyrosine <=> Tyramine + CO2 (R00736, EC 4.1.1.28). Catalysed by aromatic-L-amino-acid/L-tryptophan decarboxylase: OV14_a0068.
4-Hydroxyphenylacetaldehyde <=> 4-Hydroxyphenylacetate. 4-Hydroxyphenylacetaldehyde + NAD+ + H2O <=> 4-Hydroxyphenylacetate + NADH + H+ (R02695, EC 1.2.1.39). Catalysed by phenylacetaldehyde dehydrogenase: OV14_b0283, dhaS.
3-Fumarylpyruvate => Pyruvate + Fumarate. 3-Fumarylpyruvate + H2O <=> Fumarate + Pyruvate (R01085, EC 3.7.1.20). Catalysed by fumarylpyruvate hydrolase: OV14_3128.
4-Hydroxyphenylacetate => 3,4-Dihydroxyphenylacetate. 4-Hydroxyphenylacetate + Oxygen + NADH + H+ <=> 3,4-Dihydroxyphenylacetate + NAD+ + H2O (R02698, EC 1.14.14.9). Catalysed by 4-hydroxyphenylacetate 3-monooxygenase: hpaB (OV14_a0070).
2-Hydroxyhepta-2,4-dienedioate => 2,4-Dihydroxyhept-2-enedioate. 2-Hydroxyhepta-2,4-dienedioate + H2O <=> 2,4-Dihydroxyhept-2-enedioate (R06897, EC 4.2.1.-). Catalysed by 2-oxo-hept-3-ene-1,7-dioate hydratase: hpaH2 (OV14_a0066), hpaH2 (OV14_a0425).
2,4-Dihydroxyhept-2-enedioate => Succinate semialdehyde. Succinate semialdehyde + Pyruvate <=> 2,4-Dihydroxyhept-2-enedioate (R01647, EC 4.1.2.52). Catalysed by 4-hydroxy-2-oxoheptanedioate aldolase: hpaI2 (OV14_a0065), OV14_0891.
Succinate semialdehyde => Succinate. Succinate semialdehyde + NAD+ + H2O <=> Succinate + NADH + H+ (R00713, EC 1.2.1.16). Catalysed by succinate-semialdehyde dehydrogenase / glutarate-semialdehyde dehydrogenase: OV14_a0503, gabD (OV14_a0608), OV14_0890, OV14_c0061.
Succinate semialdehyde => Succinate. Succinate semialdehyde + NADP+ + H2O <=> Succinate + NADPH + H+ (R00714, EC 1.2.1.16, 1.2.1.79). Catalysed by succinate-semialdehyde dehydrogenase / glutarate-semialdehyde dehydrogenase: OV14_a0503, gabD, OV14_0890, OV14_c0061.
2-Oxohept-3-enedioate => 2,4-Dihydroxyhept-2-enedioate. 2-Oxohept-3-enedioate + H2O <=> 2,4-Dihydroxyhept-2-enedioate (R04132, EC 4.2.1.-). Catalysed by 2-oxo-hept-3-ene-1,7-dioate hydratase: hpaH2.
3-Hydroxyphenylacetate => 3,4-Dihydroxyphenylacetate. 3-Hydroxyphenylacetate + Oxygen + NADH + H+ <=> 3,4-Dihydroxyphenylacetate + NAD+ + H2O (R03299, EC 1.14.14.9). Catalysed by 4-hydroxyphenylacetate 3-monooxygenase: hpaB.
3,4-Dihydroxyphenylethyleneglycol <=> 3,4-Dihydroxymandelaldehyde. 3,4-Dihydroxyphenylethyleneglycol + NAD+ <=> 3,4-Dihydroxymandelaldehyde + NADH + H+ (R04880, EC 1.1.1.1). Catalysed by alcohol dehydrogenase: OV14_1959; S-(hydroxymethyl)glutathione dehydrogenase / alcohol dehydrogenase: adhC6 (OV14_2450); alcohol dehydrogenase, propanol-preferring: OV14_1691.

This pathway is Tyrosine metabolism - Ensifer adhaerens OV14.
KEGG pathway ead00350
Class: Metabolism > Amino acid metabolism

[Modules complete in this genome]
Tyrosine degradation, tyrosine => homogentisate (M00044)
